One subsystem of phaeogem Ectocarpus subulatus, a genome-scale metabolic model of Ectocarpus subulatus: 7 reactions and 51 genes.

1. L-Tyrosine,L-dopa:oxygen oxidoreductase
   L-tyrosine + dioxygen → dopaquinone + H2O  (cytosol)
   Genes: (EsuBft95_12) or (EsuBft1452_4) or (EsuBft2697_2) or (EsuBft4572_2) or (EsuBft1506_3) or (EsuBft232_2) or (EsuBft2389_2) or (EsuBft1214_3) or (EsuBft2008_5) or (EsuBft317_12) or (EsuBft317_13) or (EsuBft1084_5) or (EsuBft1084_6) or (EsuBft2008_6) or (EsuBft232_4) or (EsuBft232_5) or (EsuBft1043_2) or (EsuBft2406_2) or (EsuBft125_3) or (EsuBft3901_3) or (EsuBft1976_7) or (EsuBft4241_2) or (EsuBft614_14) or (EsuBft3265_2) or (EsuBft374_20) or (EsuBft2367_3) or (EsuBft1873_2) or (EsuBft1976_8) or (EsuBft497_3) or (EsuBft1214_4) or (EsuBft2008_2) or (EsuBft1506_4) or (EsuBft1366_2) or (EsuBft1506_2) or (EsuBft4807_2) or (EsuBft232_3) or (EsuBft2008_4) or (EsuBft2008_3) or (EsuBft1873_3) or (EsuBft3720_2) or (EsuBft1366_3) or (EsuBft232_6) or (EsuBft125_2) or (EsuBft4572_3) or (EsuBft3901_2) or (EsuBft1366_4) or (EsuBft827_5) or (EsuBft374_21) or (EsuBft2367_4) or (EsuBft5098_2) or (EsuBft4807_3)

2. R08848
   dopaquinone + L-cysteine → 5-S-cysteinyldopa  (cytosol)

3. RXN-18895
   5-S-cysteinyldopa + dopaquinone → 5-S-cysteinyldopaquinone + L-dopa  (cytosol)

4. RXN-18896
   5-S-cysteinyldopaquinone → 7-[(2S)-2-amino-2-carboxylatoethyl]-5-hydroxy-2H-1,4-benzothiazine-3-carboxylate + H2O + H+  (cytosol)

5. RXN-18894
   2-S-cysteinyldopa + dopaquinone → 2-S-cysteinyldopaquinone + L-dopa  (cytosol)

6. RXN-18897
   2-S-cysteinyldopaquinone → 8-[(2S)-2-amino-2-carboxylatoethyl]-5-hydroxy-2H-1,4-benzothiazine-3-carboxylate + H2O + H+  (cytosol)

7. RXN-18899
   dopaquinone + L-cysteine → 2-S-cysteinyldopa  (cytosol)

Subsystem: pheomelanin biosynthesis